superpathway of phylloquinol biosynthesis

Organism: Oryza barthii
Source: ObarthiiCyc enzyme list, placed on PMN pathways by enzyme name (computationally predicted pathway/genome database)

Reactions in order:
[geranylgeranyl diphosphate biosynthesis]
1. (2E,6E)-farnesyl diphosphate + 3-methylbut-3-en-1-yl diphosphate => geranylgeranyl diphosphate + diphosphate (EC 2.5.1.29; FARNESYLTRANSTRANSFERASE-RXN)
   enzyme: geranylgeranyl diphosphate synthase, encoded by OBART01G09360, OBART01G27900, OBART07G19970, OBART05G24530
[phytyl diphosphate biosynthesis]
2. geranylgeranyl diphosphate + NADPH + H+ => dihydrogeranylgeranyl diphosphate + NADP+ (EC 1.3.1; RXN-7658)
   enzyme: geranylgeranyl diphosphate reductase, encoded by OBART02G32310
3. dihydrogeranylgeranyl diphosphate + NADPH + H+ => tetrahydrogeranylgeranyl diphosphate + NADP+ (EC 1.3.1; RXN-7659)
   enzyme: dihydrogeranylgeranyl diphosphate reductase, encoded by OBART02G32310
4. tetrahydrogeranylgeranyl diphosphate + NADPH + H+ => phytyl diphosphate + NADP+ (EC 1.3.1; RXN-7660)
   enzyme: tetrahydrogeranylgeranyl diphosphate reductase, encoded by OBART02G32310
[2-carboxy-1,4-naphthoquinol biosynthesis]
5. chorismate => isochorismate (EC 5.4.4.2; ISOCHORSYN-RXN)
   enzyme: isochorismate synthase, encoded by OBART09G07410
6. H+ + isochorismate + 2-oxoglutarate => (1R,2S,5S,6S)-2-succinyl-5-enolpyruvyl-6-hydroxycyclohex-3-ene-1-carboxylate + CO2 (EC 2.2.1.9; 2.5.1.64-RXN)
   enzyme: 2-succinyl-5-enolpyruvyl-6-hydroxy-3-cyclohexene-1-carboxylate synthase, encoded by OBART02G22020
7. (1R,2S,5S,6S)-2-succinyl-5-enolpyruvyl-6-hydroxycyclohex-3-ene-1-carboxylate => (1R,6R)-6-hydroxy-2-succinylcyclohexa-2,4-diene-1-carboxylate + pyruvate (EC 4.2.99.20; RXN-9310)
   enzyme: (1R,6R)-2-succinyl-6-hydroxy-2,4-cyclohexadiene-1-carboxylate synthase, encoded by OBART01G39690, OBART02G22020
8. (1R,6R)-6-hydroxy-2-succinylcyclohexa-2,4-diene-1-carboxylate => 2-succinylbenzoate + H2O (EC 4.2.1.113; O-SUCCINYLBENZOATE-COA-SYN-RXN)
   enzyme: o-succinylbenzoate synthase, encoded by OBART02G22020
9. 2-succinylbenzoate + coenzyme A + ATP => 4-(2'-carboxyphenyl)-4-oxobutyryl-CoA + AMP + diphosphate (EC 6.2.1.26; O-SUCCINYLBENZOATE-COA-LIG-RXN)
   no enzyme is linked to this step in the database
10. H+ + 4-(2'-carboxyphenyl)-4-oxobutyryl-CoA => 1,4-dihydroxy-2-naphthoyl-CoA + H2O (EC 4.1.3.36; NAPHTHOATE-SYN-RXN)
   enzyme: 1,4-dihydroxy-2-naphthoyl-CoA synthase, encoded by OBART01G25500
11. 1,4-dihydroxy-2-naphthoyl-CoA + H2O => H+ + 1,4-dihydroxy-2-naphthoate + coenzyme A (EC 3.1.2.28; RXN-9311)
   enzyme: 1,4-dihydroxy-2-naphthoyl-CoA hydrolase, encoded by OBART03G30280, OBART05G02600, OBART02G22020
[phylloquinol biosynthesis]
12. 1,4-dihydroxy-2-naphthoate + an oxidized electron carrier => 2-carboxy-1,4-naphthoquinone + a reduced two electron carrier (RXN-17066)
   no enzyme is linked to this step in the database
13. 2-carboxy-1,4-naphthoquinone + phytyl diphosphate + H+ => demethylphylloquinone + diphosphate + CO2 (EC 2.5.1.130; RXN-7568)
   enzyme: 1,4-dihydroxy-2-naphthoate phytyltransferase, encoded by OBART03G06530
14. demethylphylloquinone + NADPH + H+ => demethylphylloquinol + NADP+ (EC 1.6.5.12; RXN-17007)
   enzyme: demethylphylloquinone dehydrogenase, encoded by OBART06G07290
15. S-adenosyl-L-methionine + demethylphylloquinol => phylloquinol + S-adenosyl-L-homocysteine + H+ (EC 2.1.1.329; RXN-7569)
   enzyme: demethylphylloquinol methyltransferase, encoded by OBART04G18180

Genes (14): OBART01G09360, OBART01G27900, OBART07G19970, OBART05G24530, OBART02G32310, OBART09G07410, OBART02G22020, OBART01G39690, OBART01G25500, OBART03G30280, OBART05G02600, OBART03G06530, OBART06G07290, MENG

Identifier: PWY-5863
Synonyms: superpathway of phylloquinone biosynthesis
Pathway class: Phylloquinol Biosynthesis
Sub-pathways: geranylgeranyl diphosphate biosynthesis; phytyl diphosphate biosynthesis; 2-carboxy-1,4-naphthoquinol biosynthesis; phylloquinol biosynthesis
Linked pathways: (2E,6E)-farnesyl diphosphate -> trans, trans-farnesyl diphosphate biosynthesis; chorismate -> chorismate biosynthesis I

Summary (from the reference record of this pathway):
General Background: Phylloquinone (vitamin K1, 2-methyl-3-phytyl-1,4-naphthoquinone) acts as the electron transfer cofactor A1 of photosystem I (PS I) in higher plants and cyanobacteria. In non-photosynthetic microbes the very similar compound a menaquinone plays an essential role in several anaerobic electron transport systems [PMID 8626063]. The chemical structure of menaquinone (vitamin K2) exhibits a partly unsaturated side chain consisting most often 7 prenyl units, whereas phylloquinone consists of a mostly saturated phytyl side chain of 4 units [PMID 15686525]. The biosynthesis of phylloquinone was studied in detail in the cyanobacterium Synechocystis sp. PCC 6803 and the genes encoding enzymes of this pathway were identified by comparison with genes encoding enzymes of the menaquinone biosynthetic pathway in Escherichia coli (see menaquinol-8 biosynthesis) [PMID 8626063]. With the isolation and functional confirmation of the homolog genes in Synechocystis encoding for MONOMER-13822, MONOMER-13896 [PMID 10722690], demethylphylloquinol methyltransferase [PMID 11772039], MONOMER-13897 and O-succinylbenzoate synthase, most of the enzymatic steps of the phylloquinone bisoynthesis have been determined and proven to be highly identical with those in the menaquinone biosynthesis. The biosynthesis of certain components of the multienzyme complex PS I (such as phylloquinone) in cyanobacteria and plants have been found to follow analogous routes, including corresponding enzymatic activities, reflecting the phylogenetic origin of PS I in photosynthetic microbes. About this Pathway: The enzymatic steps involved in the biosynthesis of phylloquinone in cyanobacteria and plants are almost identical to the biosynthetic route leading to the microbial complement menaquinone. The discernible step between phylloquinone and menaquinone biosynthesis is the prenylation of 1,4-dihydroxy-2-naphthoate (DHNA). The DHNA phytyltransferase catalyzes the attachment of a C-20 phytyl side chain leading to demethylphylloquinone [PMID 15686525], whereas microbial DHNA prenyltransferases attache a multiprenyl side chain, forming demethylmenaquinones. The length of the side chain varies among different species. It has been found that phylloquinone is not absolutely required for efficient electron transfer in PS I [PMID 10722690]. At least in Synechocystis sp. PCC 6803, benzoquinones such as plastoquinone-9, which usually act as secondary electron acceptors in PS II [PMID 11470786, 15681848], can efficiently replace phylloquinone in the A1-site of PS I as a one-electron cofactor. However, as shown in both Arabidopsis and Synechocystis sp. PCC 6803 mutants, the deficiency of phylloquinone causes distortions in the thylakoid structure of chloroplasts, decreases the content of PS I, and affects the functionality of PS II [PMID 15686525].
